Fc epsilon receptor (FCERI) signaling

Organism: Saccharomyces cerevisiae
Source: Reactome R-SCE-2454202; GO: Fc-epsilon receptor signaling pathway (GO:0038095)

Inferred computationally, by protein orthology, from the curated human pathway; names of forms and residue numbers follow that pathway's proteins.

Part of: Innate Immune System
Child pathways:
- FCERI mediated MAPK activation
- Role of LAT2/NTAL/LAB on calcium mobilization
- FCERI mediated NF-kB activation

Evidence (PubMed): 14630197, 22112783, 21799019, 9354811, 11449275, 15099567

Members (sub-pathways included) (7): CDC15, MKK1, MKK2, PBS2, PKC1, PKH2, STE7